A KEGG organism pathway
Organism: Sinomonas atrocyanea (Prokaryotes > Bacteria > Actinomycetota > Sinomonas)
Derived from the reference map by orthology, which does not show that the pathway is active here.

Reactions:
  L-Tyrosine <=> 3-(4-Hydroxyphenyl)pyruvate. L-Tyrosine + 2-Oxoglutarate <=> 3-(4-Hydroxyphenyl)pyruvate + L-Glutamate (R00734, EC 2.6.1.1, 2.6.1.9). Catalysed by aspartate aminotransferase: SA2016_2108, SA2016_3048; histidinol-phosphate aminotransferase: SA2016_1699, SA2016_3719.
  2-Hydroxy-5-carboxymethylmuconate semialdehyde <=> 5-Carboxymethyl-2-hydroxymuconate. 2-Hydroxy-5-carboxymethylmuconate semialdehyde + NAD+ + H2O <=> 5-Carboxymethyl-2-hydroxymuconate + NADH + H+ (R04418, EC 1.2.1.60). Catalysed by 5-carboxymethyl-2-hydroxymuconic-semialdehyde dehydrogenase: SA2016_2478.
  Tyramine => 4-Hydroxyphenylacetaldehyde. Tyramine + H2O + Oxygen <=> 4-Hydroxyphenylacetaldehyde + Ammonia + Hydrogen peroxide (R02382, EC 1.4.3.21). Catalysed by primary-amine oxidase: SA2016_2484, SA2016_3857.
  Maleylpyruvate <=> 3-Fumarylpyruvate (R03868, EC 5.2.1.4). Catalysed by maleylpyruvate isomerase: SA2016_1738.
  4-Hydroxyphenylacetate => 3,4-Dihydroxyphenylacetate. 4-Hydroxyphenylacetate + Oxygen + NADH + H+ <=> 3,4-Dihydroxyphenylacetate + NAD+ + H2O (R02698, EC 1.14.14.9). Catalysed by 4-hydroxyphenylacetate 3-monooxygenase: SA2016_3710.
  2-Hydroxyhepta-2,4-dienedioate => 2,4-Dihydroxyhept-2-enedioate. 2-Hydroxyhepta-2,4-dienedioate + H2O <=> 2,4-Dihydroxyhept-2-enedioate (R06897, EC 4.2.1.-). Catalysed by 2-oxo-hept-3-ene-1,7-dioate hydratase: SA2016_2480.
  2,4-Dihydroxyhept-2-enedioate => Succinate semialdehyde. Succinate semialdehyde + Pyruvate <=> 2,4-Dihydroxyhept-2-enedioate (R01647, EC 4.1.2.52). Catalysed by 4-hydroxy-2-oxoheptanedioate aldolase: SA2016_0063, SA2016_2481.
  Succinate semialdehyde => Succinate. Succinate semialdehyde + NAD+ + H2O <=> Succinate + NADH + H+ (R00713, EC 1.2.1.16). Catalysed by succinate-semialdehyde dehydrogenase / glutarate-semialdehyde dehydrogenase: SA2016_0491, SA2016_0900, SA2016_1456, SA2016_2189, SA2016_2257, SA2016_3444.
  Succinate semialdehyde => Succinate. Succinate semialdehyde + NADP+ + H2O <=> Succinate + NADPH + H+ (R00714, EC 1.2.1.16, 1.2.1.79). Catalysed by succinate-semialdehyde dehydrogenase / glutarate-semialdehyde dehydrogenase: SA2016_0491, SA2016_0900, SA2016_1456, SA2016_2189, SA2016_2257, SA2016_3444.
  2-Oxohept-3-enedioate => 2,4-Dihydroxyhept-2-enedioate. 2-Oxohept-3-enedioate + H2O <=> 2,4-Dihydroxyhept-2-enedioate (R04132, EC 4.2.1.-). Catalysed by 2-oxo-hept-3-ene-1,7-dioate hydratase: SA2016_2480.
  Dopamine => 3,4-Dihydroxyphenylacetaldehyde. Dopamine + H2O + Oxygen <=> 3,4-Dihydroxyphenylacetaldehyde + Ammonia + Hydrogen peroxide (R04300, EC 1.4.3.21). Catalysed by primary-amine oxidase: SA2016_2484, SA2016_3857.
  3-Hydroxyphenylacetate => 3,4-Dihydroxyphenylacetate. 3-Hydroxyphenylacetate + Oxygen + NADH + H+ <=> 3,4-Dihydroxyphenylacetate + NAD+ + H2O (R03299, EC 1.14.14.9). Catalysed by 4-hydroxyphenylacetate 3-monooxygenase: SA2016_3710.
  3,4-Dihydroxyphenylethyleneglycol <=> 3,4-Dihydroxymandelaldehyde. 3,4-Dihydroxyphenylethyleneglycol + NAD+ <=> 3,4-Dihydroxymandelaldehyde + NADH + H+ (R04880, EC 1.1.1.1). Catalysed by S-(hydroxymethyl)glutathione dehydrogenase / alcohol dehydrogenase: SA2016_2255; alcohol dehydrogenase, propanol-preferring: SA2016_0508, SA2016_3955.

Name of this pathway: Tyrosine metabolism - Sinomonas atrocyanea
KEGG pathway satk00350
Class: Metabolism > Amino acid metabolism
